AGORA2 Clostridium clariflavum DSM 19732: Reactions with no subsystem
Organism: Clostridium clariflavum DSM 19732
4 reactions and 17 genes.

1. ATP synthase (four protons for one ATP) (ATPS4), EC 3.6.3.14
   ADP [cytosol] + 4 proton [extracellular space] + hydrogenphosphate [cytosol] → ATP [cytosol] + Water [cytosol] + 3 proton [cytosol]
   Genes: (720554.3.peg.109 and 720554.3.peg.110 and 720554.3.peg.111 and 720554.3.peg.112 and 720554.3.peg.113 and 720554.3.peg.114 and 720554.3.peg.115 and 720554.3.peg.116) or (720554.3.peg.308 and 720554.3.peg.309 and 720554.3.peg.310 and 720554.3.peg.311 and 720554.3.peg.312 and 720554.3.peg.313 and 720554.3.peg.314 and 720554.3.peg.315)

2. flavin reductase (NAD) (FLVRx), EC 1.5.1.36, 1.5.1.41
   proton + Nicotinamide adenine dinucleotide - reduced + Riboflavin → Nicotinamide adenine dinucleotide + Reduced riboflavin  (cytosol)
   Genes: g.27460.CDS.1937

3. hydrogen:ferredoxin oxidoreductase (HYD4), EC 1.12.7.2
   Reduced ferredoxin → Oxidized ferredoxin + Hydrogen  (cytosol)

4. biomass071
   0.0079397 10-Formyltetrahydrofolate + 0.0079397 2-Demethylmenaquinone 8 + 0.0079397 5-Methyltetrahydrofolate + 0.0079397 acyl carrier protein + 0.0018061 Peptidoglycan polymer (n subunits) + 0.0079397 Adenosylcobalamin + 0.0018061 Anteisoheptadecanoyllipoteichoic acid (n=24), linked, unsubstituted + 0.0018061 Anteisoheptadecanoyllipoteichoic acid (n=24), linked, N-acetyl-D-glucosamine + 0.0018061 Anteisoheptadecanoyllipoteichoic acid (n=24), linked, D-alanine substituted + 0.0018061 Anteisoheptadecanoyllipoteichoic acid (n=24), linked, glucose substituted + 0.26756 L-alanine + 0.0079397 S-Adenosyl-L-methionine + 0.1934 L-arginine + 0.14833 L-asparagine + 0.14833 L-aspartate + 41.2914 ATP + 0.0079397 calcium(2+) + 0.0079397 Chloride + 0.0085871 cardiolipin (tetraoctadecanoyl, n-C18:0) + 0.0085871 cardiolipin (14-methyl-hexadecanoyl, anteiso-C17) + 0.0085871 cardiolipin (15-methyl-hexadecanoyl, iso-C17) + 0.0079397 Coenzyme A + 0.0079397 Co2+ + 0.026124 CTP + 0.0079397 Cu2+ + 0.056954 L-cysteine + 0.017278 dATP + 0.0095998 dCTP + 0.0095998 dGTP + DNA replication + 0.017278 dTTP + 0.0079397 Flavin adenine dinucleotide oxidized + 0.0079397 Fe2+ + 0.0079397 Fe3+ + 0.26101 L-glutamine + 0.26101 L-glutamate + 0.40933 Glycine + 0.0018061 glycerol teichoic acid (n=45), linked, unsubstituted + 0.0018061 glycerol teichoic acid (n=45), linked, D-ala substituted + 0.0018061 glycerol teichoic acid (n=45), linked, glucose substituted + 0.0079397 Reduced glutathione + 0.042403 GTP + 41.257 proton + 0.081948 L-histidine + 0.0018061 Isoheptadecanoyllipoteichoic acid (n=24), linked, unsubstituted + 0.0018061 Isoheptadecanoyllipoteichoic acid (n=24), linked, N-acetyl-D-glucosamine + 0.0018061 Isoheptadecanoyllipoteichoic acid (n=24), linked, D-alanine substituted + 0.0018061 Isoheptadecanoyllipoteichoic acid (n=24), linked, glucose substituted + 0.27043 L-isoleucine + 0.0079397 potassium + 0.34746 L-leucine + 0.3237 L-lysine + 0.1135 L-methionine + 0.0079397 magnesium + 0.0079397 Mn2+ + 0.0079397 Menaquinone 8 + 0.0079397 Nicotinamide adenine dinucleotide + 0.0079397 Nicotinamide adenine dinucleotide phosphate + 0.0085871 phosphatidylethanolamine (dioctadecanoyl, n-C18:0) + 0.0085871 Phosphatidylethanolamine (14-methyl-hexadecanoyl, anteiso-C17) + 0.0085871 Phosphatidylethanolamine (15-methyl-hexadecanoyl, iso-C17) + 0.0085871 Phosphatidylglycerol (dioctadecanoyl, n-C18:0) + 0.0085871 Phosphatidylglycerol (14-methyl-hexadecanoyl, anteiso-C17) + 0.0085871 Phosphatidylglycerol (15-methyl-hexadecanoyl, iso-C17) + 0.17619 L-phenylalanine + 0.0079397 Protoheme + 0.16103 L-proline + Protein biosynthesis + 0.0079397 Putrescine + 0.0079397 Pyridoxal 5-phosphate + 0.0079397 Ubiquinone-8 + 0.0079397 Riboflavin + RNA transcription + 0.21675 L-serine + 0.0079397 Siroheme + 0.0079397 sulfate + 0.0079397 Spermidine + 0.0018061 Stearoyllipoteichoic acid (n=24), linked, unsubstituted + 0.0018061 Stearoyllipoteichoic acid (n=24), linked, N-acetyl-D-glucosamine + 0.0018061 Stearoyllipoteichoic acid (n=24), linked, D-alanine substituted + 0.0018061 Stearoyllipoteichoic acid (n=24), linked, glucose substituted + 0.0018061 minor teichoic acid (acetylgalactosamine glucose phosphate, n=30) + 0.001806 teichuronic acid (GlcA + GalNac, 45 repeating unit) + 0.0079397 5,6,7,8-Tetrahydrofolate + 0.0079397 Thiamine diphosphate + 0.18684 L-threonine + 0.054496 L-tryptophan + 0.11104 L-tyrosine + 0.0018061 Undecaprenyl diphosphate + 0.001806 UDP-D-glucuronate + 0.028225 UTP + 0.30772 L-valine + 0.0079397 Zinc → 0.0072242 Peptidoglycan polymer (n-1 subunits) + 41.257 ADP + 0.0079397 apoprotein + Produced biomass + 0.0079397 Cobinamide + 0.0079397 5,6-Dimethylbenzimidazole + 45.354 Water + 41.2491 hydrogenphosphate + 0.1849 Diphosphate  (cytosol)

Genes: 720554.3.peg.109, 720554.3.peg.110, 720554.3.peg.111, 720554.3.peg.112, 720554.3.peg.113, 720554.3.peg.114, 720554.3.peg.115, 720554.3.peg.116, 720554.3.peg.308, 720554.3.peg.309, 720554.3.peg.310, 720554.3.peg.311, 720554.3.peg.312, 720554.3.peg.313, 720554.3.peg.314, 720554.3.peg.315, g.27460.CDS.1937